Organism: Chryseobacterium fistulae. Proteins placed by automatic annotation (unreviewed entries).

Member: UDP-glucose 4-epimerase (EC 5.1.3.2). Genes: galE (CHRY9393_01512, A0A6N4XMV2)
  UDP-alpha-D-glucose = UDP-alpha-D-galactose [RHEA:22168]

Pathway: galactose metabolism (carbohydrate metabolism) in Chryseobacterium fistulae.
